# Protein homeostasis > ubiquitin-proteasome system > 26S proteasome > 19S regulatory particle > non-ATPase components > regulatory component RPN6

Organism: Miscanthus sinensis
Source: MapMan bin assignment (PLAZA 5.0)

Genes assigned to this bin (4):
Misin12G093000, MisinT089200, Misin01G510500, Misin11G093500

Identifier: 19.2.5.2.2.5
Parent bin: Protein homeostasis > ubiquitin-proteasome system > 26S proteasome > 19S regulatory particle > non-ATPase components
